Organism: Trichococcus patagoniensis. Proteins placed by automatic annotation (unreviewed entries).

Member: ribonucleoside-diphosphate reductase (EC 1.17.4.1). Genes: C8U37_12321 (A0A2T5IBP2), C8U37_12322 (A0A2T5IBP8)
  a 2'-deoxyribonucleoside 5'-diphosphate + [thioredoxin]-disulfide + H2O = a ribonucleoside 5'-diphosphate + [thioredoxin]-dithiol [RHEA:23252]

Pathway: DNA replication (genetic information processing) in Trichococcus patagoniensis.
